Organism: Asparagus officinalis
Source: MapMan bin assignment (PLAZA 5.0)

Genes assigned to this bin (3):
- evm.TU.AsparagusV1_04.1568.V1.1
- evm.TU.AsparagusV1_04.538.V1.1
- evm.TU.AsparagusV1_10.430.V1.1

MapMan bin: Vesicle trafficking > post-Golgi trafficking > coat protein recruiting > ARF-GTPase activation > class I ARF-GAP protein
Identifier: 22.3.2.3.1
Parent bin: Vesicle trafficking > post-Golgi trafficking > coat protein recruiting > ARF-GTPase activation
